Clusters of the STRING functional association network
Organism: Geothermobacter sp. EPRM

Mixed, incl. Peroxidase, and LSM domain superfamily: hfq (RNA chaperone Hfq); fur-2 (Transcriptional repressor); ORJ57423.1 (Catalase); ORJ57424.1 (Rubrerythrin family protein); ORJ57425.1 (Glutathione-dependent reductase)
Mostly uncharacterized, incl. Peptidase M42, and Helix-turn-helix, type 11: ORJ62076.1 (Oligoendopeptidase F); ORJ62077.1 (Hypothetical protein); ORJ62078.1 (Hypothetical protein); ORJ59074.1 (Hypothetical protein); rlpA (Hypothetical protein); ORJ59079.1 (Hypothetical protein); ORJ59080.1 (Transcriptional regulator); ORJ59081.1 (Hypothetical protein); ORJ59084.1 (Hydrolase); ORJ57683.1 (Hypothetical protein); ORJ57689.1 (Hypothetical protein)
Mixed, incl. Helix-turn-helix, type 11, and RlpA-like domain superfamily: ORJ59074.1 (Hypothetical protein); rlpA (Hypothetical protein); ORJ59079.1 (Hypothetical protein); ORJ59080.1 (Transcriptional regulator); ORJ59081.1 (Hypothetical protein)
Mixed, incl. Degradation of aromatic compounds, and Regulation of growth: ORJ60633.1 (Hypothetical protein); ORJ60634.1 (Hypothetical protein); ORJ60635.1 (Hypothetical protein); ORJ60330.1 (Hypothetical protein); ORJ60331.1 (Hypothetical protein); ORJ60332.1 (Hypothetical protein); murI (Glutamate racemase); ORJ60334.1 (Hypothetical protein); ORJ60339.1 (Hypothetical protein); ORJ60340.1 (Hypothetical protein); ORJ59228.1 (DNA-binding protein); ORJ59229.1 (AbrB family transcriptional regulator); ORJ59230.1 (Transcriptional regulator); ORJ59231.1 (Hypothetical protein); ORJ59232.1 (Hypothetical protein); ORJ59233.1 (Aldehyde ferredoxin oxidoreductase); ORJ59234.1 (Transglutaminase); ORJ59235.1 (Hypothetical protein); ORJ59246.1 (2-hydroxyglutaryl-CoA dehydratase); ORJ59247.1 (ATPase); ORJ59253.1 (6-hydroxycyclohex-1-ene-1-carbonyl-CoA dehydrogenase); ORJ59254.1 (6-oxocyclohex-1-ene-1-carbonyl-CoA hydratase); ORJ59255.1 (cyclohexa-1,5-dienecarbonyl-CoA hydratase); ORJ59256.1 (Amidohydrolase); ORJ59257.1 (Hypothetical protein); ORJ59258.1 (Thiamine pyrophosphate-binding protein); ORJ59259.1 (Hypothetical protein); ORJ59260.1 (Hypothetical protein); ORJ59269.1 (Hypothetical protein); ORJ59270.1 (Transcriptional regulator); ORJ59349.1 (GNAT family N-acetyltransferase); ORJ59350.1 (Aldehyde dehydrogenase); ORJ59271.1 ((4Fe-4S)-binding protein); ORJ59279.1 (Antitoxin, Phd family protein); ORJ59280.1 (Plasmid stabilization protein); ORJ59281.1 (benzoyl-CoA reductase subunit C); ORJ59282.1 (benzoyl-CoA reductase subunit B); ORJ59283.1 (benzoyl-CoA reductase subunit A); ORJ59284.1 (benzoyl-CoA reductase subunit D); ORJ59313.1 (EamA family transporter); ORJ59314.1 (Prevent-host-death protein); ORJ59315.1 (Hypothetical protein); ORJ58677.1 (Plasmid stabilization protein); ORJ58678.1 (Prevent-host-death protein); ORJ58679.1 (Hypothetical protein); ORJ57566.1 (CopG family transcriptional regulator); ORJ57567.1 (Addiction module antitoxin); ORJ57587.1 (CopG family transcriptional regulator); ORJ57588.1 (Addiction module toxin RelE); ORJ57409.1 (Hypothetical protein); ORJ57410.1 (Carnitine dehydratase); ORJ56042.1 (Twitching motility protein PilT); vapC (Hypothetical protein); ORJ55841.1 (CopG family transcriptional regulator); ORJ55842.1 (Hypothetical protein); ORJ52860.1 (Hypothetical protein); ORJ52863.1 (Addiction module antitoxin RelB); ORJ52414.1 (Transposase)
Mixed, incl. Degradation of aromatic compounds, and Regulation of growth: ORJ60633.1 (Hypothetical protein); ORJ60634.1 (Hypothetical protein); ORJ60635.1 (Hypothetical protein); ORJ60330.1 (Hypothetical protein); ORJ60331.1 (Hypothetical protein); ORJ60332.1 (Hypothetical protein); murI (Glutamate racemase); ORJ60334.1 (Hypothetical protein); ORJ60339.1 (Hypothetical protein); ORJ60340.1 (Hypothetical protein); ORJ59228.1 (DNA-binding protein); ORJ59229.1 (AbrB family transcriptional regulator); ORJ59230.1 (Transcriptional regulator); ORJ59231.1 (Hypothetical protein); ORJ59232.1 (Hypothetical protein); ORJ59233.1 (Aldehyde ferredoxin oxidoreductase); ORJ59234.1 (Transglutaminase); ORJ59235.1 (Hypothetical protein); ORJ59246.1 (2-hydroxyglutaryl-CoA dehydratase); ORJ59247.1 (ATPase); ORJ59253.1 (6-hydroxycyclohex-1-ene-1-carbonyl-CoA dehydrogenase); ORJ59254.1 (6-oxocyclohex-1-ene-1-carbonyl-CoA hydratase); ORJ59255.1 (cyclohexa-1,5-dienecarbonyl-CoA hydratase); ORJ59256.1 (Amidohydrolase); ORJ59257.1 (Hypothetical protein); ORJ59258.1 (Thiamine pyrophosphate-binding protein); ORJ59259.1 (Hypothetical protein); ORJ59260.1 (Hypothetical protein); ORJ59269.1 (Hypothetical protein); ORJ59270.1 (Transcriptional regulator); ORJ59349.1 (GNAT family N-acetyltransferase); ORJ59350.1 (Aldehyde dehydrogenase); ORJ59271.1 ((4Fe-4S)-binding protein); ORJ59279.1 (Antitoxin, Phd family protein); ORJ59280.1 (Plasmid stabilization protein); ORJ59281.1 (benzoyl-CoA reductase subunit C); ORJ59282.1 (benzoyl-CoA reductase subunit B); ORJ59283.1 (benzoyl-CoA reductase subunit A); ORJ59284.1 (benzoyl-CoA reductase subunit D); ORJ57566.1 (CopG family transcriptional regulator); ORJ57567.1 (Addiction module antitoxin); ORJ57587.1 (CopG family transcriptional regulator); ORJ57588.1 (Addiction module toxin RelE); ORJ57409.1 (Hypothetical protein); ORJ57410.1 (Carnitine dehydratase); ORJ56042.1 (Twitching motility protein PilT); ORJ52414.1 (Transposase)
Mixed, incl. Degradation of aromatic compounds, and Regulation of growth: ORJ60633.1 (Hypothetical protein); ORJ60634.1 (Hypothetical protein); ORJ60635.1 (Hypothetical protein); ORJ59228.1 (DNA-binding protein); ORJ59229.1 (AbrB family transcriptional regulator); ORJ59230.1 (Transcriptional regulator); ORJ59231.1 (Hypothetical protein); ORJ59232.1 (Hypothetical protein); ORJ59233.1 (Aldehyde ferredoxin oxidoreductase); ORJ59234.1 (Transglutaminase); ORJ59235.1 (Hypothetical protein); ORJ59246.1 (2-hydroxyglutaryl-CoA dehydratase); ORJ59247.1 (ATPase); ORJ59253.1 (6-hydroxycyclohex-1-ene-1-carbonyl-CoA dehydrogenase); ORJ59254.1 (6-oxocyclohex-1-ene-1-carbonyl-CoA hydratase); ORJ59255.1 (cyclohexa-1,5-dienecarbonyl-CoA hydratase); ORJ59256.1 (Amidohydrolase); ORJ59257.1 (Hypothetical protein); ORJ59258.1 (Thiamine pyrophosphate-binding protein); ORJ59259.1 (Hypothetical protein); ORJ59260.1 (Hypothetical protein); ORJ59269.1 (Hypothetical protein); ORJ59270.1 (Transcriptional regulator); ORJ59349.1 (GNAT family N-acetyltransferase); ORJ59350.1 (Aldehyde dehydrogenase); ORJ59271.1 ((4Fe-4S)-binding protein); ORJ59279.1 (Antitoxin, Phd family protein); ORJ59280.1 (Plasmid stabilization protein); ORJ59281.1 (benzoyl-CoA reductase subunit C); ORJ59282.1 (benzoyl-CoA reductase subunit B); ORJ59283.1 (benzoyl-CoA reductase subunit A); ORJ59284.1 (benzoyl-CoA reductase subunit D); ORJ57566.1 (CopG family transcriptional regulator); ORJ57567.1 (Addiction module antitoxin); ORJ57587.1 (CopG family transcriptional regulator); ORJ57588.1 (Addiction module toxin RelE); ORJ57409.1 (Hypothetical protein); ORJ57410.1 (Carnitine dehydratase); ORJ56042.1 (Twitching motility protein PilT); ORJ52414.1 (Transposase)
Mixed, incl. Degradation of aromatic compounds, and Acyl-CoA N-acyltransferase: ORJ60633.1 (Hypothetical protein); ORJ60634.1 (Hypothetical protein); ORJ60635.1 (Hypothetical protein); ORJ59246.1 (2-hydroxyglutaryl-CoA dehydratase); ORJ59247.1 (ATPase); ORJ59253.1 (6-hydroxycyclohex-1-ene-1-carbonyl-CoA dehydrogenase); ORJ59254.1 (6-oxocyclohex-1-ene-1-carbonyl-CoA hydratase); ORJ59255.1 (cyclohexa-1,5-dienecarbonyl-CoA hydratase); ORJ59256.1 (Amidohydrolase); ORJ59257.1 (Hypothetical protein); ORJ59258.1 (Thiamine pyrophosphate-binding protein); ORJ59259.1 (Hypothetical protein); ORJ59260.1 (Hypothetical protein); ORJ59269.1 (Hypothetical protein); ORJ59270.1 (Transcriptional regulator); ORJ59349.1 (GNAT family N-acetyltransferase); ORJ59350.1 (Aldehyde dehydrogenase); ORJ59271.1 ((4Fe-4S)-binding protein); ORJ59279.1 (Antitoxin, Phd family protein); ORJ59280.1 (Plasmid stabilization protein); ORJ59281.1 (benzoyl-CoA reductase subunit C); ORJ59282.1 (benzoyl-CoA reductase subunit B); ORJ59283.1 (benzoyl-CoA reductase subunit A); ORJ59284.1 (benzoyl-CoA reductase subunit D); ORJ57409.1 (Hypothetical protein); ORJ57410.1 (Carnitine dehydratase); ORJ52414.1 (Transposase)
Mixed, incl. Degradation of aromatic compounds, and Acyl-CoA N-acyltransferase: ORJ60633.1 (Hypothetical protein); ORJ60634.1 (Hypothetical protein); ORJ60635.1 (Hypothetical protein); ORJ59246.1 (2-hydroxyglutaryl-CoA dehydratase); ORJ59247.1 (ATPase); ORJ59253.1 (6-hydroxycyclohex-1-ene-1-carbonyl-CoA dehydrogenase); ORJ59254.1 (6-oxocyclohex-1-ene-1-carbonyl-CoA hydratase); ORJ59255.1 (cyclohexa-1,5-dienecarbonyl-CoA hydratase); ORJ59269.1 (Hypothetical protein); ORJ59270.1 (Transcriptional regulator); ORJ59349.1 (GNAT family N-acetyltransferase); ORJ59350.1 (Aldehyde dehydrogenase); ORJ59271.1 ((4Fe-4S)-binding protein); ORJ59279.1 (Antitoxin, Phd family protein); ORJ59280.1 (Plasmid stabilization protein); ORJ59281.1 (benzoyl-CoA reductase subunit C); ORJ59282.1 (benzoyl-CoA reductase subunit B); ORJ59283.1 (benzoyl-CoA reductase subunit A); ORJ59284.1 (benzoyl-CoA reductase subunit D); ORJ57409.1 (Hypothetical protein); ORJ57410.1 (Carnitine dehydratase); ORJ52414.1 (Transposase)
Degradation of aromatic compounds, and CoA-transferase family III: ORJ59246.1 (2-hydroxyglutaryl-CoA dehydratase); ORJ59247.1 (ATPase); ORJ59253.1 (6-hydroxycyclohex-1-ene-1-carbonyl-CoA dehydrogenase); ORJ59254.1 (6-oxocyclohex-1-ene-1-carbonyl-CoA hydratase); ORJ59255.1 (cyclohexa-1,5-dienecarbonyl-CoA hydratase); ORJ59269.1 (Hypothetical protein); ORJ59270.1 (Transcriptional regulator); ORJ59349.1 (GNAT family N-acetyltransferase); ORJ59350.1 (Aldehyde dehydrogenase); ORJ59271.1 ((4Fe-4S)-binding protein); ORJ59281.1 (benzoyl-CoA reductase subunit C); ORJ59282.1 (benzoyl-CoA reductase subunit B); ORJ59283.1 (benzoyl-CoA reductase subunit A); ORJ59284.1 (benzoyl-CoA reductase subunit D); ORJ57409.1 (Hypothetical protein); ORJ57410.1 (Carnitine dehydratase)
Degradation of aromatic compounds: ORJ59246.1 (2-hydroxyglutaryl-CoA dehydratase); ORJ59247.1 (ATPase); ORJ59253.1 (6-hydroxycyclohex-1-ene-1-carbonyl-CoA dehydrogenase); ORJ59254.1 (6-oxocyclohex-1-ene-1-carbonyl-CoA hydratase); ORJ59255.1 (cyclohexa-1,5-dienecarbonyl-CoA hydratase); ORJ59350.1 (Aldehyde dehydrogenase); ORJ59271.1 ((4Fe-4S)-binding protein); ORJ59281.1 (benzoyl-CoA reductase subunit C); ORJ59282.1 (benzoyl-CoA reductase subunit B); ORJ59283.1 (benzoyl-CoA reductase subunit A); ORJ59284.1 (benzoyl-CoA reductase subunit D)
CoA enzyme activase, and FldB/FldC dehydratase alpha/beta subunit: ORJ59246.1 (2-hydroxyglutaryl-CoA dehydratase); ORJ59247.1 (ATPase); ORJ59281.1 (benzoyl-CoA reductase subunit C); ORJ59282.1 (benzoyl-CoA reductase subunit B); ORJ59283.1 (benzoyl-CoA reductase subunit A); ORJ59284.1 (benzoyl-CoA reductase subunit D)
Degradation of aromatic compounds: ORJ59253.1 (6-hydroxycyclohex-1-ene-1-carbonyl-CoA dehydrogenase); ORJ59254.1 (6-oxocyclohex-1-ene-1-carbonyl-CoA hydratase); ORJ59255.1 (cyclohexa-1,5-dienecarbonyl-CoA hydratase); ORJ59350.1 (Aldehyde dehydrogenase); ORJ59271.1 ((4Fe-4S)-binding protein)
Mixed, incl. ADP transport, and YefM-like superfamily: ORJ60633.1 (Hypothetical protein); ORJ60634.1 (Hypothetical protein); ORJ60635.1 (Hypothetical protein); ORJ59279.1 (Antitoxin, Phd family protein); ORJ59280.1 (Plasmid stabilization protein)
Mixed, incl. uroporphyrin-III C-methyltransferase activity, and TPP-binding enzyme, conserved site: ORJ59256.1 (Amidohydrolase); ORJ59257.1 (Hypothetical protein); ORJ59258.1 (Thiamine pyrophosphate-binding protein); ORJ59259.1 (Hypothetical protein); ORJ59260.1 (Hypothetical protein)
Mixed, incl. Regulation of growth, and Ribbon-helix-helix: ORJ59228.1 (DNA-binding protein); ORJ59229.1 (AbrB family transcriptional regulator); ORJ59230.1 (Transcriptional regulator); ORJ59231.1 (Hypothetical protein); ORJ59232.1 (Hypothetical protein); ORJ59233.1 (Aldehyde ferredoxin oxidoreductase); ORJ59234.1 (Transglutaminase); ORJ59235.1 (Hypothetical protein); ORJ57566.1 (CopG family transcriptional regulator); ORJ57567.1 (Addiction module antitoxin); ORJ57587.1 (CopG family transcriptional regulator); ORJ57588.1 (Addiction module toxin RelE); ORJ56042.1 (Twitching motility protein PilT)
Mixed, incl. SpoVT / AbrB like domain, and PIN domain: ORJ59228.1 (DNA-binding protein); ORJ59229.1 (AbrB family transcriptional regulator); ORJ59230.1 (Transcriptional regulator); ORJ59231.1 (Hypothetical protein); ORJ59232.1 (Hypothetical protein); ORJ59233.1 (Aldehyde ferredoxin oxidoreductase); ORJ59234.1 (Transglutaminase); ORJ59235.1 (Hypothetical protein)
Regulation of growth, and Ribbon-helix-helix: ORJ57566.1 (CopG family transcriptional regulator); ORJ57567.1 (Addiction module antitoxin); ORJ57587.1 (CopG family transcriptional regulator); ORJ57588.1 (Addiction module toxin RelE); ORJ56042.1 (Twitching motility protein PilT)
Mixed, incl. GerMN domain, and Asp/Glu racemase: ORJ60330.1 (Hypothetical protein); ORJ60331.1 (Hypothetical protein); ORJ60332.1 (Hypothetical protein); murI (Glutamate racemase); ORJ60334.1 (Hypothetical protein)
Mixed, incl. Toxin-antitoxin system, RelE/ParE toxin family, and Cytoplasmic side of membrane: ORJ59313.1 (EamA family transporter); ORJ59314.1 (Prevent-host-death protein); ORJ59315.1 (Hypothetical protein); ORJ58677.1 (Plasmid stabilization protein); ORJ58678.1 (Prevent-host-death protein); ORJ58679.1 (Hypothetical protein); vapC (Hypothetical protein); ORJ55841.1 (CopG family transcriptional regulator); ORJ55842.1 (Hypothetical protein); ORJ52860.1 (Hypothetical protein); ORJ52863.1 (Addiction module antitoxin RelB)
Mixed, incl. PIN domain, and NAD+ kinase activity: ORJ59313.1 (EamA family transporter); ORJ59314.1 (Prevent-host-death protein); ORJ59315.1 (Hypothetical protein); vapC (Hypothetical protein); ORJ55841.1 (CopG family transcriptional regulator); ORJ55842.1 (Hypothetical protein)
Mixed, incl. Toxin-antitoxin system, RelE/ParE toxin family, and Cytoplasmic side of membrane: ORJ58677.1 (Plasmid stabilization protein); ORJ58678.1 (Prevent-host-death protein); ORJ58679.1 (Hypothetical protein); ORJ52860.1 (Hypothetical protein); ORJ52863.1 (Addiction module antitoxin RelB)
Mixed, incl. Serine biosynthesis, and Glycolate oxidase complex: serC (Phosphoserine transaminase); ORJ62048.1 (Phosphoglycerate dehydrogenase); ORJ62148.1 (Phosphoglycerate dehydrogenase); ORJ61530.1 (Hypothetical protein); ORJ59577.1 (Hypothetical protein); ORJ58764.1 (Glycolate oxidase subunit GlcD); ORJ58765.1 (Lactate dehydrogenase); ORJ57144.1 (Glycerate dehydrogenase); ORJ56063.1 (Glycolate oxidase subunit GlcD); ORJ56064.1 (Hypothetical protein)
Amino acid transport, and ABC transporter, permease: B5V00_04355 (Hypothetical protein); ORJ62526.1 (ABC transporter ATP-binding protein); livG (Part of the ABC transporter complexes LivFGHMJ and LivFGHMK involved i); ORJ62528.1 (Branched-chain amino acid ABC transporter permease); ORJ62558.1 (Branched-chain amino acid ABC transporter permease); ORJ62529.1 (Branched-chain amino acid ABC transporter substrate-binding protein); ORJ61622.1 (ABC transporter substrate-binding protein); ORJ61623.1 (ABC transporter); livG-2 (Part of the ABC transporter complexes LivFGHMJ and LivFGHMK involved i); ORJ61625.1 (Branched-chain amino acid ABC transporter permease); ORJ61638.1 (Branched-chain amino acid ABC transporter permease); ORJ60461.1 (Sigma-54-dependent Fis family transcriptional regulator); ORJ60543.1 (Ligand-binding receptor); ORJ60463.1 (Hypothetical protein); ORJ60317.1 (Peptide ABC transporter ATP-binding protein); ORJ60346.1 (ABC transporter permease); ORJ60318.1 (Amino acid ABC transporter substrate-binding protein); ORJ60319.1 (Hypothetical protein); ORJ60320.1 (Branched chain amino acid ABC transporter substrate-binding protein); ORJ60321.1 (LivHMGF is the membrane component of the LIV-I/LS branched-chain amino); ORJ60347.1 (Branched-chain amino acid ABC transporter permease); ORJ60322.1 (ABC transporter ATP-binding protein); livF (Branched-chain amino acid ABC transporter ATP-binding protein); ORJ59290.1 (ABC transporter permease); ORJ59291.1 (Branched-chain amino acid ABC transporter permease); ORJ59292.1 (Hypothetical protein); ORJ59293.1 (ABC transporter ATP-binding protein); ORJ59294.1 (ABC transporter ATP-binding protein); ORJ58582.1 (ABC transporter ATP-binding protein); ORJ58583.1 (Amino acid ABC transporter permease); ORJ58584.1 (Amino acid ABC transporter permease); ORJ58585.1 (Amino acid ABC transporter substrate-binding protein); ORJ58600.1 (Branched chain amino acid ABC transporter substrate-binding protein); ORJ58601.1 (Branched-chain amino acid ABC transporter permease); ORJ58602.1 (Branched-chain amino acid ABC transporter permease); ORJ58603.1 (ABC transporter ATP-binding protein); ORJ58604.1 (ABC transporter ATP-binding protein); ORJ58297.1 (Hypothetical protein); ORJ57402.1 (ABC transporter ATP-binding protein); ORJ57403.1 (Long-chain fatty acid--CoA ligase); ORJ57404.1 (Branched-chain amino acid ABC transporter permease); ORJ57405.1 (Branched-chain amino acid ABC transporter permease); ORJ57406.1 (Branched-chain amino acid ABC transporter substrate-binding protein); ORJ57407.1 (ABC transporter ATP-binding protein); ORJ57408.1 (AMP-dependent synthetase); ORJ56054.1 (ABC transporter ATP-binding protein); ORJ56055.1 (ABC transporter ATP-binding protein); ORJ56056.1 (ABC transporter permease); ORJ56057.1 (Branched-chain amino acid ABC transporter permease); ORJ56058.1 (Branched-chain amino acid ABC transporter permease); ORJ54966.1 (SCO family protein); ORJ54967.1 (Hypothetical protein); ORJ53679.1 (ABC transporter ATP-binding protein); ORJ53680.1 (ABC transporter ATP-binding protein); ORJ53681.1 (Hypothetical protein); ORJ53682.1 (Branched-chain amino acid ABC transporter permease); ORJ53683.1 (ABC transporter substrate-binding protein)
Amino acid transport, and ABC transporter, permease: B5V00_04355 (Hypothetical protein); ORJ62526.1 (ABC transporter ATP-binding protein); livG (Part of the ABC transporter complexes LivFGHMJ and LivFGHMK involved i); ORJ62528.1 (Branched-chain amino acid ABC transporter permease); ORJ62558.1 (Branched-chain amino acid ABC transporter permease); ORJ62529.1 (Branched-chain amino acid ABC transporter substrate-binding protein); ORJ61622.1 (ABC transporter substrate-binding protein); ORJ61623.1 (ABC transporter); livG-2 (Part of the ABC transporter complexes LivFGHMJ and LivFGHMK involved i); ORJ61625.1 (Branched-chain amino acid ABC transporter permease); ORJ61638.1 (Branched-chain amino acid ABC transporter permease); ORJ60317.1 (Peptide ABC transporter ATP-binding protein); ORJ60346.1 (ABC transporter permease); ORJ60318.1 (Amino acid ABC transporter substrate-binding protein); ORJ60319.1 (Hypothetical protein); ORJ60320.1 (Branched chain amino acid ABC transporter substrate-binding protein); ORJ60321.1 (LivHMGF is the membrane component of the LIV-I/LS branched-chain amino); ORJ60347.1 (Branched-chain amino acid ABC transporter permease); ORJ60322.1 (ABC transporter ATP-binding protein); livF (Branched-chain amino acid ABC transporter ATP-binding protein); ORJ59290.1 (ABC transporter permease); ORJ59291.1 (Branched-chain amino acid ABC transporter permease); ORJ59292.1 (Hypothetical protein); ORJ59293.1 (ABC transporter ATP-binding protein); ORJ59294.1 (ABC transporter ATP-binding protein); ORJ58582.1 (ABC transporter ATP-binding protein); ORJ58583.1 (Amino acid ABC transporter permease); ORJ58584.1 (Amino acid ABC transporter permease); ORJ58585.1 (Amino acid ABC transporter substrate-binding protein); ORJ58600.1 (Branched chain amino acid ABC transporter substrate-binding protein); ORJ58601.1 (Branched-chain amino acid ABC transporter permease); ORJ58602.1 (Branched-chain amino acid ABC transporter permease); ORJ58603.1 (ABC transporter ATP-binding protein); ORJ58604.1 (ABC transporter ATP-binding protein); ORJ58297.1 (Hypothetical protein); ORJ57402.1 (ABC transporter ATP-binding protein); ORJ57403.1 (Long-chain fatty acid--CoA ligase); ORJ57404.1 (Branched-chain amino acid ABC transporter permease); ORJ57405.1 (Branched-chain amino acid ABC transporter permease); ORJ57406.1 (Branched-chain amino acid ABC transporter substrate-binding protein); ORJ57407.1 (ABC transporter ATP-binding protein); ORJ57408.1 (AMP-dependent synthetase); ORJ56054.1 (ABC transporter ATP-binding protein); ORJ56055.1 (ABC transporter ATP-binding protein); ORJ56056.1 (ABC transporter permease); ORJ56057.1 (Branched-chain amino acid ABC transporter permease); ORJ56058.1 (Branched-chain amino acid ABC transporter permease); ORJ53679.1 (ABC transporter ATP-binding protein); ORJ53680.1 (ABC transporter ATP-binding protein); ORJ53681.1 (Hypothetical protein); ORJ53682.1 (Branched-chain amino acid ABC transporter permease); ORJ53683.1 (ABC transporter substrate-binding protein)
Amino acid transport, and ABC transporter, permease: ORJ62526.1 (ABC transporter ATP-binding protein); livG (Part of the ABC transporter complexes LivFGHMJ and LivFGHMK involved i); ORJ62528.1 (Branched-chain amino acid ABC transporter permease); ORJ62558.1 (Branched-chain amino acid ABC transporter permease); ORJ62529.1 (Branched-chain amino acid ABC transporter substrate-binding protein); ORJ61622.1 (ABC transporter substrate-binding protein); ORJ61623.1 (ABC transporter); livG-2 (Part of the ABC transporter complexes LivFGHMJ and LivFGHMK involved i); ORJ61625.1 (Branched-chain amino acid ABC transporter permease); ORJ61638.1 (Branched-chain amino acid ABC transporter permease); ORJ60320.1 (Branched chain amino acid ABC transporter substrate-binding protein); ORJ60321.1 (LivHMGF is the membrane component of the LIV-I/LS branched-chain amino); ORJ60347.1 (Branched-chain amino acid ABC transporter permease); ORJ60322.1 (ABC transporter ATP-binding protein); livF (Branched-chain amino acid ABC transporter ATP-binding protein); ORJ59290.1 (ABC transporter permease); ORJ59291.1 (Branched-chain amino acid ABC transporter permease); ORJ59292.1 (Hypothetical protein); ORJ59293.1 (ABC transporter ATP-binding protein); ORJ59294.1 (ABC transporter ATP-binding protein); ORJ58600.1 (Branched chain amino acid ABC transporter substrate-binding protein); ORJ58601.1 (Branched-chain amino acid ABC transporter permease); ORJ58602.1 (Branched-chain amino acid ABC transporter permease); ORJ58603.1 (ABC transporter ATP-binding protein); ORJ58604.1 (ABC transporter ATP-binding protein); ORJ58297.1 (Hypothetical protein); ORJ57402.1 (ABC transporter ATP-binding protein); ORJ57403.1 (Long-chain fatty acid--CoA ligase); ORJ57404.1 (Branched-chain amino acid ABC transporter permease); ORJ57405.1 (Branched-chain amino acid ABC transporter permease); ORJ57406.1 (Branched-chain amino acid ABC transporter substrate-binding protein); ORJ57407.1 (ABC transporter ATP-binding protein); ORJ57408.1 (AMP-dependent synthetase); ORJ56054.1 (ABC transporter ATP-binding protein); ORJ56055.1 (ABC transporter ATP-binding protein); ORJ56056.1 (ABC transporter permease); ORJ56057.1 (Branched-chain amino acid ABC transporter permease); ORJ56058.1 (Branched-chain amino acid ABC transporter permease); ORJ53679.1 (ABC transporter ATP-binding protein); ORJ53680.1 (ABC transporter ATP-binding protein); ORJ53681.1 (Hypothetical protein); ORJ53682.1 (Branched-chain amino acid ABC transporter permease); ORJ53683.1 (ABC transporter substrate-binding protein)
Amino acid transport, and ABC transporter, permease: ORJ62526.1 (ABC transporter ATP-binding protein); livG (Part of the ABC transporter complexes LivFGHMJ and LivFGHMK involved i); ORJ62528.1 (Branched-chain amino acid ABC transporter permease); ORJ62558.1 (Branched-chain amino acid ABC transporter permease); ORJ62529.1 (Branched-chain amino acid ABC transporter substrate-binding protein); ORJ61622.1 (ABC transporter substrate-binding protein); ORJ61623.1 (ABC transporter); livG-2 (Part of the ABC transporter complexes LivFGHMJ and LivFGHMK involved i); ORJ61625.1 (Branched-chain amino acid ABC transporter permease); ORJ61638.1 (Branched-chain amino acid ABC transporter permease); ORJ60320.1 (Branched chain amino acid ABC transporter substrate-binding protein); ORJ60321.1 (LivHMGF is the membrane component of the LIV-I/LS branched-chain amino); ORJ60347.1 (Branched-chain amino acid ABC transporter permease); ORJ60322.1 (ABC transporter ATP-binding protein); livF (Branched-chain amino acid ABC transporter ATP-binding protein); ORJ59290.1 (ABC transporter permease); ORJ59291.1 (Branched-chain amino acid ABC transporter permease); ORJ59292.1 (Hypothetical protein); ORJ59293.1 (ABC transporter ATP-binding protein); ORJ59294.1 (ABC transporter ATP-binding protein); ORJ58600.1 (Branched chain amino acid ABC transporter substrate-binding protein); ORJ58601.1 (Branched-chain amino acid ABC transporter permease); ORJ58602.1 (Branched-chain amino acid ABC transporter permease); ORJ58603.1 (ABC transporter ATP-binding protein); ORJ58604.1 (ABC transporter ATP-binding protein); ORJ58297.1 (Hypothetical protein); ORJ56054.1 (ABC transporter ATP-binding protein); ORJ56055.1 (ABC transporter ATP-binding protein); ORJ56056.1 (ABC transporter permease); ORJ56057.1 (Branched-chain amino acid ABC transporter permease); ORJ56058.1 (Branched-chain amino acid ABC transporter permease); ORJ53679.1 (ABC transporter ATP-binding protein); ORJ53680.1 (ABC transporter ATP-binding protein); ORJ53681.1 (Hypothetical protein); ORJ53682.1 (Branched-chain amino acid ABC transporter permease); ORJ53683.1 (ABC transporter substrate-binding protein)
